Fatty acid activation in Burkholderia ubonensis MSMB22
Subsystem of EMBL GEMs Burkholderia ubonensis MSMB22, a genome-scale metabolic model of Burkholderia ubonensis MSMB22. It holds 6 reactions and 3 genes.
The model file names no subsystems; reactions are grouped by the subsystem or pathway that their identifiers have in BiGG, VMH, KEGG or MetaCyc, so a group may be only a fragment of its pathway.

reaction | equation | compartment | EC | gene rule | PMID
Fatty acid  CoA ligase  hexadecanoate | ATP + CoA + Hexadecanoate (n-C16:0) => AMP + Palmitoyl-CoA (n-C16:0CoA) + Diphosphate | cytosol | 6.2.1.3 | WP_045564603.1 or WP_045565691.1 or WP_045566908.1 | -
Fatty acid  CoA ligase  hexadecenoate | ATP + CoA + Hexadecenoate (n-C16:1) => AMP + Hexadecenoyl-CoA (n-C16:1CoA) + Diphosphate | cytosol | - | WP_045564603.1 or WP_045565691.1 or WP_045566908.1 | -
Fatty acid  CoA ligase  octadecanoate | ATP + CoA + Octadecanoate (n-C18:0) => AMP + Diphosphate + Stearoyl-CoA (n-C18:0CoA) | cytosol | 6.2.1.3 | WP_045565691.1 | -
Fatty acid  CoA ligase  octadecenoate | ATP + CoA + Octadecenoate (n-C18:1) => AMP + Octadecenoyl-CoA (n-C18:1CoA) + Diphosphate | cytosol | - | WP_045564603.1 or WP_045565691.1 or WP_045566908.1 | -
Fatty-acid--CoA ligase | ATP + CoA + Arachidic acid => AMP + Diphosphate + Arachidyl coenzyme A | cytosol | - | WP_045565691.1 | -
Fatty-acid--CoA ligase (octanoate) | ATP + CoA + Octanoate (n-C8:0) => AMP + Octanoyl-CoA (n-C8:0CoA) + Diphosphate | cytosol | 6.2.1.3 | WP_045565691.1 | -